Pathway: Aminoacyl-tRNA biosynthesis - Enterobacteriaceae endosymbiont of Plateumaris pusilla
KEGG pathway eep00970
Organism: Enterobacteriaceae endosymbiont of Plateumaris pusilla (Prokaryotes > Bacteria > Enterobacteria > unclassified Enterobacteriaceae)
Derived from the reference map by orthology, which does not show that the pathway is active here.
Class: Genetic Information Processing > Translation

## Reactions
- L-Tyrosine => L-Tyrosyl-tRNA(Tyr). ATP + L-Tyrosine + tRNA(Tyr) <=> AMP + Diphosphate + L-Tyrosyl-tRNA(Tyr) (R02918, EC 6.1.1.1). Catalysed by tyrosyl-tRNA synthetase: tyrS (GJT83_00590).
- L-Alanine => L-Alanyl-tRNA. ATP + L-Alanine + tRNA(Ala) <=> AMP + Diphosphate + L-Alanyl-tRNA (R03038, EC 6.1.1.7). Catalysed by alanyl-tRNA synthetase: alaS (GJT83_00175).
- L-Arginine => L-Arginyl-tRNA(Arg). ATP + L-Arginine + tRNA(Arg) <=> AMP + Diphosphate + L-Arginyl-tRNA(Arg) (R03646, EC 6.1.1.19). Catalysed by arginyl-tRNA synthetase: argS (GJT83_02290).
- L-Asparagine => L-Asparaginyl-tRNA(Asn). ATP + L-Asparagine + tRNA(Asn) <=> AMP + Diphosphate + L-Asparaginyl-tRNA(Asn) (R03648, EC 6.1.1.22). Catalysed by asparaginyl-tRNA synthetase: asnS (GJT83_01545).
- L-Cysteine => L-Cysteinyl-tRNA(Cys). ATP + L-Cysteine + tRNA(Cys) <=> AMP + Diphosphate + L-Cysteinyl-tRNA(Cys) (R03650, EC 6.1.1.16). Catalysed by cysteinyl-tRNA synthetase: GJT83_00210.
- L-Glutamine => Glutaminyl-tRNA. ATP + L-Glutamine + tRNA(Gln) <=> AMP + Diphosphate + Glutaminyl-tRNA (R03652, EC 6.1.1.18). Catalysed by glutaminyl-tRNA synthetase: glnS (GJT83_01625).
- Glycine => Glycyl-tRNA(Gly). ATP + Glycine + tRNA(Gly) <=> AMP + Diphosphate + Glycyl-tRNA(Gly) (R03654, EC 6.1.1.14). Catalysed by glycyl-tRNA synthetase alpha chain: glyQ (GJT83_00305); glycyl-tRNA synthetase beta chain: glyS (GJT83_00300).
- L-Histidine => L-Histidyl-tRNA(His). ATP + L-Histidine + tRNA(His) <=> AMP + Diphosphate + L-Histidyl-tRNA(His) (R03655, EC 6.1.1.21). Catalysed by histidyl-tRNA synthetase: hisS (GJT83_00235).
- L-Isoleucine => L-Isoleucyl-tRNA(Ile). ATP + L-Isoleucine + tRNA(Ile) <=> AMP + Diphosphate + L-Isoleucyl-tRNA(Ile) (R03656, EC 6.1.1.5). Catalysed by isoleucyl-tRNA synthetase: ileS (GJT83_00335).
- L-Leucine => L-Leucyl-tRNA. ATP + L-Leucine + tRNA(Leu) <=> AMP + Diphosphate + L-Leucyl-tRNA (R03657, EC 6.1.1.4). Catalysed by leucyl-tRNA synthetase: leuS (GJT83_01595).
- L-Lysine => L-Lysyl-tRNA. ATP + L-Lysine + tRNA(Lys) <=> AMP + Diphosphate + L-Lysyl-tRNA (R03658, EC 6.1.1.6). Catalysed by lysyl-tRNA synthetase, class II: lysS (GJT83_01045).
- L-Methionine => L-Methionyl-tRNA. ATP + L-Methionine + tRNA(Met) <=> AMP + Diphosphate + L-Methionyl-tRNA (R03659, EC 6.1.1.10). Catalysed by methionyl-tRNA synthetase: GJT83_00130.
- L-Methionyl-tRNA + 10-Formyltetrahydrofolate <=> Tetrahydrofolate + N-Formylmethionyl-tRNA (R03940, EC 2.1.2.9). Catalysed by methionyl-tRNA formyltransferase: GJT83_01355.
- L-Phenylalanine => L-Phenylalanyl-tRNA(Phe). ATP + L-Phenylalanine + tRNA(Phe) <=> AMP + Diphosphate + L-Phenylalanyl-tRNA(Phe) (R03660, EC 6.1.1.20). Catalysed by phenylalanyl-tRNA synthetase alpha chain: pheS (GJT83_00570); phenylalanyl-tRNA synthetase beta chain: pheT (GJT83_00575).
- L-Proline => L-Prolyl-tRNA(Pro). ATP + L-Proline + tRNA(Pro) <=> AMP + Diphosphate + L-Prolyl-tRNA(Pro) (R03661, EC 6.1.1.15). Catalysed by prolyl-tRNA synthetase: GJT83_01180.
- L-Serine => L-Seryl-tRNA(Ser). ATP + L-Serine + tRNA(Ser) <=> AMP + Diphosphate + L-Seryl-tRNA(Ser) (R03662, EC 6.1.1.11). Catalysed by seryl-tRNA synthetase: serS (GJT83_02405).
- L-Threonine => L-Threonyl-tRNA(Thr). ATP + L-Threonine + tRNA(Thr) <=> AMP + Diphosphate + L-Threonyl-tRNA(Thr) (R03663, EC 6.1.1.3). Catalysed by threonyl-tRNA synthetase: thrS (GJT83_00550).
- L-Tryptophan => L-Tryptophanyl-tRNA(Trp). ATP + L-Tryptophan + tRNA(Trp) <=> AMP + Diphosphate + L-Tryptophanyl-tRNA(Trp) (R03664, EC 6.1.1.2). Catalysed by tryptophanyl-tRNA synthetase: trpS (GJT83_01845).
- L-Valine => L-Valyl-tRNA(Val). ATP + L-Valine + tRNA(Val) <=> AMP + Diphosphate + L-Valyl-tRNA(Val) (R03665, EC 6.1.1.9). Catalysed by valyl-tRNA synthetase: GJT83_00780.
- L-Aspartate => L-Aspartyl-tRNA(Asp). tRNA(Asp) + L-Aspartate + ATP <=> L-Aspartyl-tRNA(Asp) + Diphosphate + AMP (R05577, EC 6.1.1.12). Catalysed by aspartyl-tRNA synthetase: aspS (GJT83_02280).
- L-Glutamate => L-Glutamyl-tRNA(Glu). tRNA(Glu) + L-Glutamate + ATP <=> L-Glutamyl-tRNA(Glu) + Diphosphate + AMP (R05578, EC 6.1.1.17). Catalysed by glutamyl-tRNA synthetase: gltX (GJT83_00095).
- L-Serine => L-Seryl-tRNA(Sec). ATP + L-Serine + tRNA(Sec) <=> AMP + Diphosphate + L-Seryl-tRNA(Sec) (R08218, EC 6.1.1.11). Catalysed by seryl-tRNA synthetase: serS.

## Other genes on the map
- GJT83_01525: tRNA-Ala [K14218]
- GJT83_00075: tRNA-Arg [K14219]
- GJT83_00190: tRNA-Arg [K14219]
- GJT83_01300: tRNA-Arg [K14219]
- GJT83_00810: tRNA-Asn [K14220]
- GJT83_00675: tRNA-Asp [K14221]
- GJT83_00365: tRNA-Cys [K14222]
- GJT83_01610: tRNA-Gln [K14223]
- GJT83_00935: tRNA-Gly [K14225]
- GJT83_01865: tRNA-Gly [K14225]
- GJT83_01295: tRNA-His [K14226]
- GJT83_01530: tRNA-Ile [K14227]
- GJT83_00370: tRNA-Leu [K14228]
- GJT83_00805: tRNA-Leu [K14228]
- GJT83_01615: tRNA-Leu [K14228]
- GJT83_01685: tRNA-Leu [K14228]
- GJT83_00085: tRNA-Lys [K14229]
- GJT83_01055: tRNA-Ile [K14230]
- GJT83_01620: tRNA-Met [K14230]
- GJT83_01680: tRNA-Met [K14230]
- GJT83_00965: tRNA-Phe [K14231]
- GJT83_01290: tRNA-Pro [K14232]
- GJT83_00055: tRNA-Ser [K14233]
- GJT83_00185: tRNA-Ser [K14233]
- GJT83_01955: tRNA-Ser [K14233]
- GJT83_01860: tRNA-Thr [K14234]
- GJT83_01875: tRNA-Thr [K14234]
- GJT83_01025: tRNA-Trp [K14235]
- GJT83_01870: tRNA-Tyr [K14236]
- GJT83_00090: tRNA-Val [K14237]
- GJT83_00595: tRNA-Ser [K14237]
